# Lysine biosynthesis - Pseudalkalibacillus nanhaiensis
KEGG pathway pnh00300
Organism: Pseudalkalibacillus nanhaiensis (Prokaryotes > Bacteria > Bacilli > Pseudalkalibacillus)
Projected from a reference pathway through KEGG orthologs, so not all of it need apply to this organism.
Only part of this genome's gene assignments is listed here.
Class: Metabolism > Amino acid metabolism

## Lysine biosynthesis, acetyl-DAP pathway, aspartate => lysine (module M00525, complete in this genome)
1. L-Aspartate => 4-Phospho-L-aspartate. ATP + L-Aspartate <=> ADP + 4-Phospho-L-aspartate (R00480, EC 2.7.2.4). Catalysed by aspartate kinase: dapG (V1497_08560).
2. 4-Phospho-L-aspartate => L-Aspartate 4-semialdehyde. L-Aspartate 4-semialdehyde + Orthophosphate + NADP+ <=> 4-Phospho-L-aspartate + NADPH + H+ (R02291, EC 1.2.1.11). Catalysed by aspartate-semialdehyde dehydrogenase: asd (V1497_08555).
3. L-Aspartate 4-semialdehyde => (2S,4S)-4-Hydroxy-2,3,4,5-tetrahydrodipicolinate. L-Aspartate 4-semialdehyde + Pyruvate <=> (2S,4S)-4-Hydroxy-2,3,4,5-tetrahydrodipicolinate + H2O (R10147, EC 4.3.3.7). Catalysed by 4-hydroxy-tetrahydrodipicolinate synthase: hpaI (V1497_06475), dapA (V1497_08565).
4. (2S,4S)-4-Hydroxy-2,3,4,5-tetrahydrodipicolinate => 2,3,4,5-Tetrahydrodipicolinate. 2,3,4,5-Tetrahydrodipicolinate + NAD+ + H2O <=> (2S,4S)-4-Hydroxy-2,3,4,5-tetrahydrodipicolinate + NADH + H+ (R04198, EC 1.17.1.8). Catalysed by 4-hydroxy-tetrahydrodipicolinate reductase: dapB (V1497_10740). Alternatively: 2,3,4,5-Tetrahydrodipicolinate + NADP+ + H2O <=> (2S,4S)-4-Hydroxy-2,3,4,5-tetrahydrodipicolinate + NADPH + H+ (R04199, EC 1.17.1.8). Catalysed by 4-hydroxy-tetrahydrodipicolinate reductase: dapB.
5. 2,3,4,5-Tetrahydrodipicolinate => N-Acetyl-L-2-amino-6-oxopimelate. 2,3,4,5-Tetrahydrodipicolinate + Acetyl-CoA + H2O <=> N-Acetyl-L-2-amino-6-oxopimelate + CoA (R04364, EC 2.3.1.89). Catalysed by tetrahydrodipicolinate N-acetyltransferase: dapD (V1497_07305).
6. N-Acetyl-L-2-amino-6-oxopimelate => N6-Acetyl-LL-2,6-diaminoheptanedioate. Reaction R04467.
7. N6-Acetyl-LL-2,6-diaminoheptanedioate <=> LL-2,6-Diaminoheptanedioate. Reaction R02733.
8. LL-2,6-Diaminoheptanedioate <=> meso-2,6-Diaminoheptanedioate (R02735, EC 5.1.1.7). Catalysed by diaminopimelate epimerase: dapF (V1497_15230).
9. meso-2,6-Diaminoheptanedioate => L-Lysine. meso-2,6-Diaminoheptanedioate <=> L-Lysine + CO2 (R00451, EC 4.1.1.20). Catalysed by diaminopimelate decarboxylase: lysA (V1497_11170).

## Further reactions
* N-Succinyl-LL-2,6-diaminoheptanedioate => LL-2,6-Diaminoheptanedioate. N-Succinyl-LL-2,6-diaminoheptanedioate + H2O <=> Succinate + LL-2,6-Diaminoheptanedioate (R02734, EC 3.5.1.18). Catalysed by succinyl-diaminopimelate desuccinylase: pepV (V1497_14375).
* UDP-N-acetylmuramoyl-L-alanyl-gamma-D-glutamyl-meso-2,6-diaminopimelate => UDP-N-acetylmuramoyl-L-alanyl-D-glutamyl-6-carboxy-L-lysyl-D-alanyl-D-alanine. ATP + UDP-N-acetylmuramoyl-L-alanyl-gamma-D-glutamyl-meso-2,6-diaminopimelate + D-Alanyl-D-alanine <=> ADP + Orthophosphate + UDP-N-acetylmuramoyl-L-alanyl-D-glutamyl-6-carboxy-L-lysyl-D-alanyl-D-alanine (R04617, EC 6.3.2.10). Catalysed by UDP-N-acetylmuramoyl-tripeptide--D-alanyl-D-alanine ligase: V1497_02590.

## Modules complete in this genome
* Lysine biosynthesis, acetyl-DAP pathway, aspartate => lysine (M00525)
